Organism: Homo sapiens
Evidence: text mining, prediction, high-throughput screens or automatic expansion of pathway diagrams; not curated as such by hand

Text-mined or predicted regulation:
1. Transcription factors without a cited paper, each regulates transcription of [this gene product]: BACH2, BCL6, ELF3, ERG, FLI1, FOXO1, FOXP2, GRHL2, KLF6, KLF9, KMT2A, LYL1, MEF2B, MEIS1, MYB, MYOD1, NFE2, NR3C1, NR4A1, PPARG, RUNX2, SMAD1, STAT1, STAT5B, TCF12, TCF3, TFAP4, ZC3H8, ZNF750 [ReMap, DoRothEA confidence D]; CEBPA, CTCF, FOS, TAL1 [PAZAR, ReMap, DoRothEA confidence B]; E2F1, EGR1, ETS1, GATA2, GATA3, HNF4A, MITF, TFAP2C [PAZAR, DoRothEA confidence D]; HIF1A, RUNX1, SPI1 [ARACNe-GTEx, ReMap, DoRothEA confidence C]; TP53 [HOCOMOCO, PAZAR, DoRothEA confidence C]; TP63, TP73 [HOCOMOCO, ReMap, DoRothEA confidence C]

Target: UBASH3B
Identifier: Q8TF42
Protein name: Ubiquitin-associated and SH3 domain-containing protein B